A KEGG organism pathway
Organism: Lactobacillus acetotolerans (Prokaryotes > Bacteria > Bacilli > Lactobacillus)
Genes are placed on KEGG's reference pathway by orthology. The organism may not use every step.

Reactions
  1-Acyl-sn-glycerol 3-phosphate => Phosphatidate. Phosphatidate + CoA <=> 1-Acyl-sn-glycerol 3-phosphate + Acyl-CoA (R02241, EC 2.3.1.51). Catalysed by 1-acyl-sn-glycerol-3-phosphate acyltransferase: LBAT_0690.
  Glycerol => sn-Glycerol 3-phosphate. ATP + Glycerol <=> ADP + sn-Glycerol 3-phosphate (R00847, EC 2.7.1.30). Catalysed by glycerol kinase: LBAT_1524, LBAT_0779.
  Acyl phosphate + sn-Glycerol 3-phosphate => 1-Acyl-sn-glycerol 3-phosphate. Acyl phosphate + sn-Glycerol 3-phosphate <=> 1-Acyl-sn-glycerol 3-phosphate + Orthophosphate (R12241, EC 2.3.1.275). Catalysed by acyl phosphate:glycerol-3-phosphate acyltransferase: LBAT_0911, LBAT_0221.
  1,2-Diacyl-sn-glycerol => Phosphatidate. ATP + 1,2-Diacyl-sn-glycerol <=> ADP + Phosphatidate (R02240, EC 2.7.1.107). Catalysed by diacylglycerol kinase (ATP): LBAT_1304.
  Diglucosyldiacylglycerol => Glycerophosphoglycoglycerolipid. Phosphatidylglycerol + Diglucosyldiacylglycerol <=> 1,2-Diacyl-sn-glycerol + Glycerophosphoglycoglycerolipid (R05081, EC 2.7.8.20). Catalysed by lipoteichoic acid synthase: LBAT_1074, LBAT_0493.
  1,2-Diacyl-sn-glycerol => 1,2-Diacyl-3-alpha-D-glucosyl-sn-glycerol. UDP-glucose + 1,2-Diacyl-sn-glycerol <=> UDP + 1,2-Diacyl-3-alpha-D-glucosyl-sn-glycerol (R10850, EC 2.4.1.337). Catalysed by 1,2-diacylglycerol 3-alpha-glucosyltransferase: LBAT_0490.
  alpha-Kojibiosyldiacylglycerol => Glycerophosphoglycoglycerolipid. Phosphatidylglycerol + alpha-Kojibiosyldiacylglycerol <=> 1,2-Diacyl-sn-glycerol + Glycerophosphoglycoglycerolipid (R10849, EC 2.7.8.20). Catalysed by lipoteichoic acid synthase: LBAT_1074, LBAT_0493.
  Glycerol <=> Glycerone. Glycerol + NAD+ <=> Glycerone + NADH + H+ (R01034, EC 1.1.1.6). Catalysed by glycerol dehydrogenase: LBAT_0209.
  Glycerone => Glycerone phosphate. Phosphoenolpyruvate + Glycerone <=> Pyruvate + Glycerone phosphate (R01012, EC 2.7.1.121). Catalysed by phosphoenolpyruvate---glycerone phosphotransferase subunit DhaK: LBAT_0203; phosphoenolpyruvate---glycerone phosphotransferase subunit DhaL: LBAT_0202; phosphoenolpyruvate---glycerone phosphotransferase subunit DhaM: LBAT_0201.
  D-Glycerate => 2-Phospho-D-glycerate. D-Glycerate + ATP <=> 2-Phospho-D-glycerate + ADP (R08572, EC 2.7.1.165). Catalysed by glycerate 2-kinase: LBAT_1103.
  Acyl-[acyl-carrier protein] => Acyl phosphate. Acyl-[acyl-carrier protein] + Orthophosphate <=> Acyl phosphate + Acyl-carrier protein (R12240, EC 2.3.1.274). Catalysed by phosphate acyltransferase: LBAT_0659.

This pathway is Glycerolipid metabolism - Lactobacillus acetotolerans.
KEGG pathway lae00561
Class: Metabolism > Lipid metabolism
